DNA replication in Mycobacterium pseudokansasii

Class: Genetic information processing. Proteins placed by automatic annotation (unreviewed entries).

Member: ribonucleoside-diphosphate reductase (EC 1.17.4.1). Genes: nrdZ (LAUMK142_00840, A0A498QKQ2), nrdE (LAUMK142_01670, A0A498QPX8), nrdF2 (LAUMK142_01673, A0A498QQW8)
  a 2'-deoxyribonucleoside 5'-diphosphate + [thioredoxin]-disulfide + H2O = a ribonucleoside 5'-diphosphate + [thioredoxin]-dithiol [RHEA:23252]
